Pathway: Fatty acid degradation - Pantherophis guttatus (corn snake)
KEGG pathway pgut00071
Organism: Pantherophis guttatus (corn snake) (Eukaryotes > Animals > Reptiles > Squamata)
The steps and any description are KEGG's general ones. This genome's genes are matched to them by orthology.
Class: Metabolism > Lipid metabolism

[beta-Oxidation (module M00087, complete in this genome)]
(1) Palmitoyl-CoA => trans-Hexadec-2-enoyl-CoA. Palmitoyl-CoA + FAD <=> trans-Hexadec-2-enoyl-CoA + FADH2 (R01279, EC 1.3.3.6, 1.3.8.7, 1.3.8.8, 1.3.8.9). Catalysed by acyl-CoA oxidase: ACOX1 (117660487), ACOX3 (117676493); acyl-CoA dehydrogenase: ACADM (117677105); long-chain-acyl-CoA dehydrogenase: ACADL (117674289); very long chain acyl-CoA dehydrogenase: ACADVL (117659250), 117669843.
(2) trans-Hexadec-2-enoyl-CoA <=> (S)-3-Hydroxyhexadecanoyl-CoA. (S)-3-Hydroxyhexadecanoyl-CoA <=> trans-Hexadec-2-enoyl-CoA + H2O (R04738, EC 4.2.1.17). Catalysed by enoyl-CoA hydratase: ECHS1 (117657770); enoyl-CoA hydratase / 3-hydroxyacyl-CoA dehydrogenase / 3,2-trans-enoyl-CoA isomerase: EHHADH (117678501); enoyl-CoA hydratase / long-chain 3-hydroxyacyl-CoA dehydrogenase: HADHA (117667656).
(3) (S)-3-Hydroxyhexadecanoyl-CoA <=> 3-Oxopalmitoyl-CoA. (S)-3-Hydroxyhexadecanoyl-CoA + NAD+ <=> 3-Oxopalmitoyl-CoA + NADH + H+ (R04737, EC 1.1.1.211, 1.1.1.35). Catalysed by 3-hydroxyacyl-CoA dehydrogenase: HADH (117679922); enoyl-CoA hydratase / 3-hydroxyacyl-CoA dehydrogenase / 3,2-trans-enoyl-CoA isomerase: EHHADH; enoyl-CoA hydratase / long-chain 3-hydroxyacyl-CoA dehydrogenase: HADHA.
(4) 3-Oxopalmitoyl-CoA <=> Tetradecanoyl-CoA + Acetyl-CoA. Tetradecanoyl-CoA + Acetyl-CoA <=> CoA + 3-Oxopalmitoyl-CoA (R03991, EC 2.3.1.16). Catalysed by acetyl-CoA acyltransferase 2: ACAA2 (117654831); acetyl-CoA acyltransferase: HADHB (117667657); acetyl-CoA acyltransferase 1: ACAA1 (117654822).
(5) Tetradecanoyl-CoA => trans-Tetradec-2-enoyl-CoA. Tetradecanoyl-CoA + FAD <=> trans-Tetradec-2-enoyl-CoA + FADH2 (R03990, EC 1.3.3.6, 1.3.8.7, 1.3.8.8, 1.3.8.9). Catalysed by acyl-CoA oxidase: ACOX1, ACOX3; acyl-CoA dehydrogenase: ACADM; long-chain-acyl-CoA dehydrogenase: ACADL; very long chain acyl-CoA dehydrogenase: ACADVL, 117669843.
(6) trans-Tetradec-2-enoyl-CoA <=> (S)-3-Hydroxytetradecanoyl-CoA. (S)-3-Hydroxytetradecanoyl-CoA <=> trans-Tetradec-2-enoyl-CoA + H2O (R04740, EC 4.2.1.17). Catalysed by enoyl-CoA hydratase: ECHS1; enoyl-CoA hydratase / 3-hydroxyacyl-CoA dehydrogenase / 3,2-trans-enoyl-CoA isomerase: EHHADH; enoyl-CoA hydratase / long-chain 3-hydroxyacyl-CoA dehydrogenase: HADHA.
(7) (S)-3-Hydroxytetradecanoyl-CoA <=> 3-Oxotetradecanoyl-CoA. (S)-3-Hydroxytetradecanoyl-CoA + NAD+ <=> 3-Oxotetradecanoyl-CoA + NADH (R04739, EC 1.1.1.211, 1.1.1.35). Catalysed by 3-hydroxyacyl-CoA dehydrogenase: HADH; enoyl-CoA hydratase / 3-hydroxyacyl-CoA dehydrogenase / 3,2-trans-enoyl-CoA isomerase: EHHADH; enoyl-CoA hydratase / long-chain 3-hydroxyacyl-CoA dehydrogenase: HADHA.
(8) 3-Oxotetradecanoyl-CoA <=> Lauroyl-CoA + Acetyl-CoA. Lauroyl-CoA + Acetyl-CoA <=> CoA + 3-Oxotetradecanoyl-CoA (R03858, EC 2.3.1.16). Catalysed by acetyl-CoA acyltransferase 2: ACAA2; acetyl-CoA acyltransferase: HADHB; acetyl-CoA acyltransferase 1: ACAA1.
(9) Lauroyl-CoA => 2-trans-Dodecenoyl-CoA. Lauroyl-CoA + FAD <=> 2-trans-Dodecenoyl-CoA + FADH2 (R03857, EC 1.3.3.6, 1.3.8.7, 1.3.8.8). Catalysed by acyl-CoA oxidase: ACOX1, ACOX3; acyl-CoA dehydrogenase: ACADM; long-chain-acyl-CoA dehydrogenase: ACADL.
(10) 2-trans-Dodecenoyl-CoA <=> (S)-3-Hydroxydodecanoyl-CoA. (S)-3-Hydroxydodecanoyl-CoA <=> 2-trans-Dodecenoyl-CoA + H2O (R04170, EC 4.2.1.17). Catalysed by enoyl-CoA hydratase: ECHS1; enoyl-CoA hydratase / 3-hydroxyacyl-CoA dehydrogenase / 3,2-trans-enoyl-CoA isomerase: EHHADH; enoyl-CoA hydratase / long-chain 3-hydroxyacyl-CoA dehydrogenase: HADHA.
(11) (S)-3-Hydroxydodecanoyl-CoA <=> 3-Oxododecanoyl-CoA. (S)-3-Hydroxydodecanoyl-CoA + NAD+ <=> 3-Oxododecanoyl-CoA + NADH + H+ (R04741, EC 1.1.1.211, 1.1.1.35). Catalysed by 3-hydroxyacyl-CoA dehydrogenase: HADH; enoyl-CoA hydratase / 3-hydroxyacyl-CoA dehydrogenase / 3,2-trans-enoyl-CoA isomerase: EHHADH; enoyl-CoA hydratase / long-chain 3-hydroxyacyl-CoA dehydrogenase: HADHA.
(12) 3-Oxododecanoyl-CoA <=> Decanoyl-CoA + Acetyl-CoA. Decanoyl-CoA + Acetyl-CoA <=> CoA + 3-Oxododecanoyl-CoA (R04742, EC 2.3.1.16). Catalysed by acetyl-CoA acyltransferase 2: ACAA2; acetyl-CoA acyltransferase: HADHB; acetyl-CoA acyltransferase 1: ACAA1.
(13) Decanoyl-CoA => trans-Dec-2-enoyl-CoA. Decanoyl-CoA + FAD <=> trans-Dec-2-enoyl-CoA + FADH2 (R04754, EC 1.3.3.6, 1.3.8.7, 1.3.8.8). Catalysed by acyl-CoA oxidase: ACOX1, ACOX3; acyl-CoA dehydrogenase: ACADM; long-chain-acyl-CoA dehydrogenase: ACADL.
(14) trans-Dec-2-enoyl-CoA <=> (S)-Hydroxydecanoyl-CoA. (S)-Hydroxydecanoyl-CoA <=> trans-Dec-2-enoyl-CoA + H2O (R04744, EC 4.2.1.17). Catalysed by enoyl-CoA hydratase: ECHS1; enoyl-CoA hydratase / 3-hydroxyacyl-CoA dehydrogenase / 3,2-trans-enoyl-CoA isomerase: EHHADH; enoyl-CoA hydratase / long-chain 3-hydroxyacyl-CoA dehydrogenase: HADHA.
(15) (S)-Hydroxydecanoyl-CoA <=> 3-Oxodecanoyl-CoA. (S)-Hydroxydecanoyl-CoA + NAD+ <=> 3-Oxodecanoyl-CoA + NADH + H+ (R04743, EC 1.1.1.211, 1.1.1.35). Catalysed by 3-hydroxyacyl-CoA dehydrogenase: HADH; enoyl-CoA hydratase / 3-hydroxyacyl-CoA dehydrogenase / 3,2-trans-enoyl-CoA isomerase: EHHADH; enoyl-CoA hydratase / long-chain 3-hydroxyacyl-CoA dehydrogenase: HADHA.
(16) 3-Oxodecanoyl-CoA <=> Octanoyl-CoA + Acetyl-CoA. Octanoyl-CoA + Acetyl-CoA <=> CoA + 3-Oxodecanoyl-CoA (R03778, EC 2.3.1.16). Catalysed by acetyl-CoA acyltransferase 2: ACAA2; acetyl-CoA acyltransferase: HADHB; acetyl-CoA acyltransferase 1: ACAA1.
(17) Octanoyl-CoA => trans-Oct-2-enoyl-CoA. Octanoyl-CoA + FAD <=> trans-Oct-2-enoyl-CoA + FADH2 (R03777, EC 1.3.3.6, 1.3.8.7, 1.3.8.8). Catalysed by acyl-CoA oxidase: ACOX1, ACOX3; acyl-CoA dehydrogenase: ACADM; long-chain-acyl-CoA dehydrogenase: ACADL.
(18) trans-Oct-2-enoyl-CoA <=> (S)-3-Hydroxyoctanoyl-CoA. (S)-3-Hydroxyoctanoyl-CoA <=> trans-Oct-2-enoyl-CoA + H2O (R04746, EC 4.2.1.17). Catalysed by enoyl-CoA hydratase: ECHS1; enoyl-CoA hydratase / 3-hydroxyacyl-CoA dehydrogenase / 3,2-trans-enoyl-CoA isomerase: EHHADH; enoyl-CoA hydratase / long-chain 3-hydroxyacyl-CoA dehydrogenase: HADHA.
(19) (S)-3-Hydroxyoctanoyl-CoA <=> 3-Oxooctanoyl-CoA. (S)-3-Hydroxyoctanoyl-CoA + NAD+ <=> 3-Oxooctanoyl-CoA + NADH + H+ (R04745, EC 1.1.1.211, 1.1.1.35). Catalysed by 3-hydroxyacyl-CoA dehydrogenase: HADH; enoyl-CoA hydratase / 3-hydroxyacyl-CoA dehydrogenase / 3,2-trans-enoyl-CoA isomerase: EHHADH; enoyl-CoA hydratase / long-chain 3-hydroxyacyl-CoA dehydrogenase: HADHA.
(20) 3-Oxooctanoyl-CoA <=> Hexanoyl-CoA + Acetyl-CoA. Hexanoyl-CoA + Acetyl-CoA <=> CoA + 3-Oxooctanoyl-CoA (R04747, EC 2.3.1.16). Catalysed by acetyl-CoA acyltransferase 2: ACAA2; acetyl-CoA acyltransferase: HADHB; acetyl-CoA acyltransferase 1: ACAA1.
(21) Hexanoyl-CoA => trans-Hex-2-enoyl-CoA. Hexanoyl-CoA + FAD <=> trans-Hex-2-enoyl-CoA + FADH2 (R04751, EC 1.3.3.6, 1.3.8.1, 1.3.8.5, 1.3.8.7, 1.3.8.8). Catalysed by acyl-CoA oxidase: ACOX1, ACOX3; butyryl-CoA dehydrogenase: ACADS (117677913); acyl-CoA dehydrogenase: ACADM; long-chain-acyl-CoA dehydrogenase: ACADL; short-chain 2-methylacyl-CoA dehydrogenase: ACADSB (117676700).
(22) trans-Hex-2-enoyl-CoA <=> (S)-Hydroxyhexanoyl-CoA. (S)-Hydroxyhexanoyl-CoA <=> trans-Hex-2-enoyl-CoA + H2O (R04749, EC 4.2.1.17). Catalysed by enoyl-CoA hydratase: ECHS1; enoyl-CoA hydratase / 3-hydroxyacyl-CoA dehydrogenase / 3,2-trans-enoyl-CoA isomerase: EHHADH; enoyl-CoA hydratase / long-chain 3-hydroxyacyl-CoA dehydrogenase: HADHA.
(23) (S)-Hydroxyhexanoyl-CoA <=> 3-Oxohexanoyl-CoA. (S)-Hydroxyhexanoyl-CoA + NAD+ <=> 3-Oxohexanoyl-CoA + NADH + H+ (R04748, EC 1.1.1.211, 1.1.1.35). Catalysed by 3-hydroxyacyl-CoA dehydrogenase: HADH; enoyl-CoA hydratase / 3-hydroxyacyl-CoA dehydrogenase / 3,2-trans-enoyl-CoA isomerase: EHHADH; enoyl-CoA hydratase / long-chain 3-hydroxyacyl-CoA dehydrogenase: HADHA.
(24) 3-Oxohexanoyl-CoA <=> Butanoyl-CoA + Acetyl-CoA. Acetyl-CoA + Butanoyl-CoA <=> CoA + 3-Oxohexanoyl-CoA (R01177, EC 2.3.1.16, 2.3.1.9). Catalysed by acetyl-CoA C-acetyltransferase: 117656412, ACAT1 (117661085), ACAT2 (117671379); acetyl-CoA acyltransferase 2: ACAA2; acetyl-CoA acyltransferase: HADHB; acetyl-CoA acyltransferase 1: ACAA1.
(25) Butanoyl-CoA => Crotonoyl-CoA. Butanoyl-CoA + FAD <=> FADH2 + Crotonoyl-CoA (R01175, EC 1.3.3.6, 1.3.8.1, 1.3.8.7). Catalysed by acyl-CoA oxidase: ACOX1, ACOX3; butyryl-CoA dehydrogenase: ACADS; acyl-CoA dehydrogenase: ACADM; short-chain 2-methylacyl-CoA dehydrogenase: ACADSB.
(26) Crotonoyl-CoA <=> (S)-3-Hydroxybutanoyl-CoA. (S)-3-Hydroxybutanoyl-CoA <=> Crotonoyl-CoA + H2O (R03026, EC 4.2.1.17). Catalysed by enoyl-CoA hydratase: ECHS1; enoyl-CoA hydratase / 3-hydroxyacyl-CoA dehydrogenase / 3,2-trans-enoyl-CoA isomerase: EHHADH; enoyl-CoA hydratase / long-chain 3-hydroxyacyl-CoA dehydrogenase: HADHA.
(27) (S)-3-Hydroxybutanoyl-CoA <=> Acetoacetyl-CoA. (S)-3-Hydroxybutanoyl-CoA + NAD+ <=> Acetoacetyl-CoA + NADH + H+ (R01975, EC 1.1.1.35). Catalysed by 3-hydroxyacyl-CoA dehydrogenase: HADH; enoyl-CoA hydratase / 3-hydroxyacyl-CoA dehydrogenase / 3,2-trans-enoyl-CoA isomerase: EHHADH.
(28) Acetoacetyl-CoA <=> Acetyl-CoA. 2 Acetyl-CoA <=> CoA + Acetoacetyl-CoA (R00238, EC 2.3.1.16, 2.3.1.9). Catalysed by acetyl-CoA C-acetyltransferase: 117656412, ACAT1, ACAT2; acetyl-CoA acyltransferase 2: ACAA2; acetyl-CoA acyltransferase: HADHB; acetyl-CoA acyltransferase 1: ACAA1.

[Further reactions]
- Hexadecanoic acid <=> Palmitoyl-CoA. ATP + Hexadecanoic acid + CoA <=> AMP + Palmitoyl-CoA + Diphosphate (R01280, EC 6.2.1.3). Catalysed by long-chain-fatty-acid---CoA ligase: ACSL6 (117656267), ACSL4 (117675960), ACSL3 (117678379), ACSL5 (117678710), ACSL1 (117680246); long-chain-fatty-acid---CoA ligase: ACSBG2 (117656223), ACSBG1 (117661000).
- L-Palmitoylcarnitine => Palmitoyl-CoA. Palmitoyl-CoA + L-Carnitine <=> CoA + L-Palmitoylcarnitine (R01923, EC 2.3.1.21). Catalysed by carnitine O-palmitoyltransferase 1, liver isoform: CPT1C (117664451), CPT1A (117665162); carnitine O-palmitoyltransferase 2: CPT2 (117664244), 117679075; carnitine O-palmitoyltransferase 1, muscle isoform: CPT1B (117672970).
- Glutaryl-CoA => Crotonoyl-CoA. Glutaryl-CoA + FAD <=> FADH2 + Crotonoyl-CoA + CO2 (R02487, EC 1.3.8.6). Catalysed by glutaryl-CoA dehydrogenase: GCDH (117675624).
- cis,cis-3,6-Dodecadienoyl-CoA <=> trans,cis-Lauro-2,6-dienoyl-CoA (R04756, EC 5.3.3.8). Catalysed by enoyl-CoA hydratase / 3-hydroxyacyl-CoA dehydrogenase / 3,2-trans-enoyl-CoA isomerase: EHHADH; Delta3-Delta2-enoyl-CoA isomerase: ECI1 (117679469); Delta3-Delta2-enoyl-CoA isomerase: ECI2 (117672441).
- Primary alcohol <=> Aldehyde. Primary alcohol + NAD+ <=> Aldehyde + NADH + H+ (R00623, EC 1.1.1.1). Catalysed by S-(hydroxymethyl)glutathione dehydrogenase / alcohol dehydrogenase: 117678974; alcohol dehydrogenase 1/7: 117678978, 117679871, ADH1C (117679873).
- Aldehyde <=> Fatty acid. Aldehyde + NAD+ + H2O <=> Fatty acid + NADH + H+ (R00631, EC 1.2.1.3). Catalysed by aldehyde dehydrogenase (NAD+): ALDH3A2 (117659953), ALDH16A1 (117669109), ALDH2 (117672251), 132708983; aldehyde dehydrogenase family 9 member A1: ALDH9A1 (117661250); aldehyde dehydrogenase family 7 member A1: ALDH7A1 (117661316).
- Fatty acid => omega-Hydroxy fatty acid. Fatty acid + Oxygen + [Reduced NADPH---hemoprotein reductase] <=> omega-Hydroxy fatty acid + [Oxidized NADPH---hemoprotein reductase] + H2O (R01348, EC 1.14.14.80). Catalysed by long-chain fatty acid omega-monooxygenase: CYP2U1 (117679921).

[Modules complete in this genome]
- beta-Oxidation, acyl-CoA synthesis (M00086)
- beta-Oxidation (M00087)
